Peptidoglycan biosynthesis in Petrimonas mucosa

Class: Cell wall biogenesis. Proteins placed by automatic annotation (unreviewed entries).

Member: D-alanine--D-alanine ligase (EC 6.3.2.4). Genes: ddl (ING2E5A_2227, A0A1G4G946)
  2 D-alanine + ATP = D-alanyl-D-alanine + ADP + phosphate + H(+) [RHEA:11224]
Member: UDP-N-acetylmuramate dehydrogenase (EC 1.3.1.98). Genes: murB (ING2E5A_1059, A0A1G4G5T2)
  UDP-N-acetyl-alpha-D-muramate + NADP(+) = UDP-N-acetyl-3-O-(1-carboxyvinyl)-alpha-D-glucosamine + NADPH + H(+) [RHEA:12248]
Member: glutamate racemase (EC 5.1.1.3). Genes: murI (ING2E5A_2649, A0A1G4GAC6)
  L-glutamate = D-glutamate [RHEA:12813]
Member: UDP-N-acetylmuramoyl-L-alanine--D-glutamate ligase (EC 6.3.2.9). Genes: murD (ING2E5A_2579, A0A1G4GA55)
  UDP-N-acetyl-alpha-D-muramoyl-L-alanine + D-glutamate + ATP = UDP-N-acetyl-alpha-D-muramoyl-L-alanyl-D-glutamate + ADP + phosphate + H(+) [RHEA:16429]
Member: UDP-N-acetylglucosamine 1-carboxyvinyltransferase (EC 2.5.1.7). Genes: murA (ING2E5A_1058, A0A1G4G5U9)
  phosphoenolpyruvate + UDP-N-acetyl-alpha-D-glucosamine = UDP-N-acetyl-3-O-(1-carboxyvinyl)-alpha-D-glucosamine + phosphate [RHEA:18681]
Member: UDP-N-acetylmuramate--L-alanine ligase (EC 6.3.2.8). Genes: murC (ING2E5A_2576, A0A1G4GA16)
  UDP-N-acetyl-alpha-D-muramate + L-alanine + ATP = UDP-N-acetyl-alpha-D-muramoyl-L-alanine + ADP + phosphate + H(+) [RHEA:23372]
Member: UDP-N-acetylmuramoyl-L-alanyl-D-glutamate--2,6-diaminopimelate ligase (EC 6.3.2.13). Genes: murE (ING2E5A_2581, A0A1G4GA25)
  UDP-N-acetyl-alpha-D-muramoyl-L-alanyl-D-glutamate + meso-2,6-diaminopimelate + ATP = UDP-N-acetyl-alpha-D-muramoyl-L-alanyl-gamma-D-glutamyl-meso-2,6-diaminopimelate + ADP + phosphate + H(+) [RHEA:23676]
Member: peptidoglycan glycosyltransferase (EC 2.4.99.28). Genes: mtgA (ING2E5A_1508, A0A1G4G730)
  [GlcNAc-(1->4)-Mur2Ac(oyl-L-Ala-gamma-D-Glu-L-Lys-D-Ala-D-Ala)](n)-di-trans,octa-cis-undecaprenyl diphosphate + beta-D-GlcNAc-(1->4)-Mur2Ac(oyl-L-Ala-gamma-D-Glu-L-Lys-D-Ala-D-Ala)-di-trans,octa-cis-undecaprenyl diphosphate = [GlcNAc-(1->4)-Mur2Ac(oyl-L-Ala-gamma-D-Glu-L-Lys-D-Ala-D-Ala)](n+1)-di-trans,octa-cis-undecaprenyl diphosphate + di-trans,octa-cis-undecaprenyl diphosphate + H(+) [RHEA:23708]
Member: UDP-N-acetylmuramoyl-tripeptide--D-alanyl-D-alanine ligase (EC 6.3.2.10). Genes: murF 1 (ING2E5A_2505, A0A1G4G9U5)
  D-alanyl-D-alanine + UDP-N-acetyl-alpha-D-muramoyl-L-alanyl-gamma-D-glutamyl-meso-2,6-diaminopimelate + ATP = UDP-N-acetyl-alpha-D-muramoyl-L-alanyl-gamma-D-glutamyl-meso-2,6-diaminopimeloyl-D-alanyl-D-alanine + ADP + phosphate + H(+) [RHEA:28374]
Member: phospho-N-acetylmuramoyl-pentapeptide-transferase (EC 2.7.8.13). Genes: mraY (ING2E5A_2580, A0A1G4G9Z3)
  UDP-N-acetyl-alpha-D-muramoyl-L-alanyl-gamma-D-glutamyl-meso-2,6-diaminopimeloyl-D-alanyl-D-alanine + di-trans,octa-cis-undecaprenyl phosphate = di-trans,octa-cis-undecaprenyl diphospho-N-acetyl-alpha-D-muramoyl-L-alanyl-D-glutamyl-meso-2,6-diaminopimeloyl-D-alanyl-D-alanine + UMP [RHEA:28386]
Member: undecaprenyldiphospho-muramoylpentapeptide beta-N-acetylglucosaminyltransferase (EC 2.4.1.227). Genes: murG (ING2E5A_2577, A0A1G4G9Z2)
  di-trans,octa-cis-undecaprenyl diphospho-N-acetyl-alpha-D-muramoyl-L-alanyl-D-glutamyl-meso-2,6-diaminopimeloyl-D-alanyl-D-alanine + UDP-N-acetyl-alpha-D-glucosamine = di-trans,octa-cis-undecaprenyl diphospho-[N-acetyl-alpha-D-glucosaminyl-(1->4)]-N-acetyl-alpha-D-muramoyl-L-alanyl-D-glutamyl-meso-2,6-diaminopimeloyl-D-alanyl-D-alanine + UDP + H(+) [RHEA:31227]
